Clusters of the STRING functional association network
Organism: Ovis aries

Mostly uncharacterized, incl. Dppa2/4 conserved region, and Negative regulation of double-strand break repair via nonhomologous end joining: KRBA1, W5NS90_SHEEP, TXNDC17, W5NTU2_SHEEP, C15orf39, ALPK2, MPIG6B, DDIAS, EMP2, AUNIP, POC1A, IQCF6, TCOF1, ZNF496, W5PCM3_SHEEP, FYB2, ZNF185, CYREN, C16orf46, BAZ2A, ERCC6L2, W5PKP2_SHEEP, MAGIX, PRR14L, REX1BD, C11H17orf97, CCDC107, W5PQW7_SHEEP, W5PRL3_SHEEP, EXPH5, SRARP, IQCN, C10orf90, W5PSY7_SHEEP, W5PU35_SHEEP, YDJC, W5Q451_SHEEP, LOC101105655, OR2B11, RWDD3, LOC114112003, RTL9, W5QAK9_SHEEP, FAM186B, KIAA1671, C1orf54
Mostly uncharacterized, incl. Dppa2/4 conserved region, and Negative regulation of double-strand break repair via nonhomologous end joining: KRBA1, W5NS90_SHEEP, TXNDC17, W5NTU2_SHEEP, C15orf39, ALPK2, MPIG6B, DDIAS, AUNIP, POC1A, IQCF6, TCOF1, W5PCM3_SHEEP, ZNF185, CYREN, C16orf46, BAZ2A, ERCC6L2, W5PKP2_SHEEP, PRR14L, C11H17orf97, CCDC107, EXPH5, SRARP, C10orf90, W5PU35_SHEEP, W5Q451_SHEEP, RWDD3, LOC114112003, W5QAK9_SHEEP, FAM186B, KIAA1671, C1orf54
Mostly uncharacterized, incl. Dppa2/4 conserved region, and Negative regulation of double-strand break repair via nonhomologous end joining: KRBA1, TXNDC17, C15orf39, MPIG6B, DDIAS, AUNIP, POC1A, IQCF6, TCOF1, CYREN, C16orf46, BAZ2A, ERCC6L2, W5PKP2_SHEEP, C11H17orf97, CCDC107, SRARP, W5PU35_SHEEP, W5Q451_SHEEP, LOC114112003, FAM186B, C1orf54
Mixed, incl. Dppa2/4 conserved region, and Protein arginylation: DDIAS, POC1A, IQCF6, C16orf46, BAZ2A, W5PKP2_SHEEP, C11H17orf97, CCDC107, SRARP, W5PU35_SHEEP, W5Q451_SHEEP, LOC114112003, FAM186B
Mixed, incl. Dppa2/4 conserved region, and SUMO-specific endopeptidase activity: C16orf46, CCDC107, SRARP, W5PU35_SHEEP, W5Q451_SHEEP, FAM186B
Mixed, incl. BAZ2A/BAZ2B, bromodomain, and Replication factor A, C-terminal: DDIAS, POC1A, IQCF6, BAZ2A, LOC114112003
Mixed, incl. KRBA1 family repeat, and Nucleolar large rRNA transcription by RNA polymerase I: KRBA1, C15orf39, MPIG6B, TCOF1, C1orf54
Mixed, incl. Tantalus-like, and Epicardium morphogenesis: W5NS90_SHEEP, ALPK2, ZNF185, PRR14L, EXPH5, W5QAK9_SHEEP, KIAA1671
Mixed, incl. Spermatogenesis-associated protein 21, and FAM75 family: ZNF496, MAGIX, W5PQW7_SHEEP, W5PRL3_SHEEP, LOC101105655, OR2B11, RTL9
Mixed, incl. CD20-like family, and PLAC1 family: W5NPZ6_SHEEP, W5NQ31_SHEEP, W5NRY8_SHEEP, W5NU65_SHEEP, TMEM176B, W5NUJ9_SHEEP, W5NV94_SHEEP, LOC114117939, W5NWA6_SHEEP, W5NWI1_SHEEP, W5NXB7_SHEEP, ERICH5, W5P7I2_SHEEP, W5P8Q1_SHEEP, W5PCN6_SHEEP, W5PEX9_SHEEP, W5PFP0_SHEEP, CARD6, LOC101112257, OOSP2, W5PSS7_SHEEP, MS4A5, W5PX40_SHEEP, MS4A18, MS4A15, MS4A10, W5Q2Z8_SHEEP, LOC101112509, W5Q6J6_SHEEP, W5QA93_SHEEP, LOC101120383, LOC101115436, LAD1, RPTN
Mostly uncharacterized, incl. POM121-like protein 1, and Random inactivation of X chromosome: W5NPZ6_SHEEP, W5NQ31_SHEEP, W5NRY8_SHEEP, W5NU65_SHEEP, W5NV94_SHEEP, LOC114117939, W5NWA6_SHEEP, W5NWI1_SHEEP, W5NXB7_SHEEP, W5P7I2_SHEEP, W5P8Q1_SHEEP, W5PCN6_SHEEP, W5PEX9_SHEEP, W5PFP0_SHEEP, W5PX40_SHEEP, W5Q2Z8_SHEEP, LOC101112509, W5Q6J6_SHEEP, W5QA93_SHEEP, LOC101120383, LOC101115436, LAD1
Mixed, incl. POM121-like protein 1, and Random inactivation of X chromosome: W5NPZ6_SHEEP, W5NRY8_SHEEP, W5NV94_SHEEP, LOC114117939, W5NWA6_SHEEP, W5NWI1_SHEEP, W5P7I2_SHEEP, W5P8Q1_SHEEP, W5PCN6_SHEEP, W5PFP0_SHEEP, W5PX40_SHEEP, LOC101112509, W5Q6J6_SHEEP, W5QA93_SHEEP, LOC101120383, LOC101115436, LAD1
Mixed, incl. POM121-like protein 1, and FAM90: W5NPZ6_SHEEP, LOC114117939, W5NWA6_SHEEP, W5NWI1_SHEEP, W5P8Q1_SHEEP, W5PX40_SHEEP, W5QA93_SHEEP
Mixed, incl. Ladinin 1, and Mas-related G protein-coupled receptor family: W5NV94_SHEEP, W5PCN6_SHEEP, LOC101112509, W5Q6J6_SHEEP, LAD1
Mixed, incl. Prolactin receptor binding, and Immunoglobulin like: W5NQ31_SHEEP, W5NU65_SHEEP, W5NXB7_SHEEP, W5PEX9_SHEEP, W5Q2Z8_SHEEP
CD20-like family, and PLAC1 family: TMEM176B, W5NUJ9_SHEEP, ERICH5, CARD6, LOC101112257, OOSP2, W5PSS7_SHEEP, MS4A5, MS4A18, MS4A15, MS4A10, RPTN
Mixed, incl. Transmembrane protein 176A/B, and PLAC1 family: TMEM176B, W5NUJ9_SHEEP, LOC101112257, OOSP2, MS4A5, MS4A18, MS4A15
Membrane-spanning 4-domains subfamily A, and Caspase recruitment domain: ERICH5, CARD6, W5PSS7_SHEEP, MS4A10, RPTN
Mixed, incl. Apolipoprotein L, and Sialic acid binding: W5NQU6_SHEEP, W5NRG1_SHEEP, W5NTD1_SHEEP, W5NVW9_SHEEP, W5NWB5_SHEEP, W5NXH0_SHEEP, W5NXH1_SHEEP, W5NXL3_SHEEP, W5NXW5_SHEEP, C5orf46, MATN2, W5P194_SHEEP, W5P2H8_SHEEP, THAP7, W5P6T0_SHEEP, W5P876_SHEEP, C12H1orf159, ZMYND15, IL20RB, FCRL6, DMRTC2, LYPD4, C10orf120, LOC101112526, LYPD5, DUSP12, OLFML2B, W5PMZ2_SHEEP, W5PS40_SHEEP, CD300E, W5PS84_SHEEP, CD300C, W5PSS4_SHEEP, SCARF1, SPATA1, C12H1orf174, W5PYS0_SHEEP, W5PYV7_SHEEP, W5PYY2_SHEEP, ETFB, W5PZM6_SHEEP, W5PZN6_SHEEP, W5PZS1_SHEEP, W5PZZ1_SHEEP, W5Q060_SHEEP, C11orf52, CCDC27, W5Q303_SHEEP, W5Q9S3_SHEEP, W5QBF7_SHEEP, W5QBG9_SHEEP, C1orf94, W5QG57_SHEEP
Mixed, incl. Apolipoprotein L, and Sialic acid binding: W5NQU6_SHEEP, W5NRG1_SHEEP, W5NTD1_SHEEP, W5NVW9_SHEEP, W5NXH0_SHEEP, W5NXH1_SHEEP, W5NXL3_SHEEP, W5NXW5_SHEEP, MATN2, W5P6T0_SHEEP, ZMYND15, IL20RB, FCRL6, DUSP12, OLFML2B, W5PMZ2_SHEEP, W5PS40_SHEEP, CD300E, W5PS84_SHEEP, CD300C, W5PSS4_SHEEP, SCARF1, C12H1orf174, W5PYS0_SHEEP, W5PYV7_SHEEP, W5PYY2_SHEEP, W5PZM6_SHEEP, W5PZN6_SHEEP, W5PZS1_SHEEP, W5PZZ1_SHEEP, W5Q060_SHEEP, W5Q9S3_SHEEP, W5QBF7_SHEEP, W5QBG9_SHEEP, W5QG57_SHEEP
Mixed, incl. Sialic acid binding, and Apolipoprotein L: W5NRG1_SHEEP, W5NTD1_SHEEP, W5NVW9_SHEEP, W5NXH0_SHEEP, W5NXH1_SHEEP, W5NXL3_SHEEP, MATN2, IL20RB, FCRL6, DUSP12, OLFML2B, W5PS40_SHEEP, CD300E, W5PS84_SHEEP, CD300C, W5PSS4_SHEEP, SCARF1, C12H1orf174, W5PYS0_SHEEP, W5PYV7_SHEEP, W5PYY2_SHEEP, W5PZM6_SHEEP, W5PZN6_SHEEP, W5PZS1_SHEEP, W5PZZ1_SHEEP, W5Q060_SHEEP, W5Q9S3_SHEEP, W5QBF7_SHEEP
Mixed, incl. Sialic acid binding, and Apolipoprotein L: W5NRG1_SHEEP, W5NTD1_SHEEP, W5NVW9_SHEEP, W5NXH0_SHEEP, W5NXH1_SHEEP, MATN2, IL20RB, C12H1orf174, W5PYS0_SHEEP, W5PYV7_SHEEP, W5PZM6_SHEEP, W5PZN6_SHEEP, W5PZS1_SHEEP, W5PZZ1_SHEEP, W5Q060_SHEEP, W5QBF7_SHEEP
Sialic acid binding, and Regulation of type IV hypersensitivity: W5NXH0_SHEEP, W5NXH1_SHEEP, MATN2, IL20RB, C12H1orf174, W5PYS0_SHEEP, W5PYV7_SHEEP, W5PZM6_SHEEP, W5PZN6_SHEEP, W5PZS1_SHEEP
Sialic acid binding: MATN2, W5PYS0_SHEEP, W5PYV7_SHEEP, W5PZM6_SHEEP, W5PZS1_SHEEP
Mixed, incl. Negative regulation of MyD88-dependent toll-like receptor signaling pathway, and Positive regulation of glucokinase activity: FCRL6, DUSP12, OLFML2B, W5PS40_SHEEP, CD300E, W5PS84_SHEEP, CD300C, W5PSS4_SHEEP, SCARF1, W5Q9S3_SHEEP
Mixed, incl. Negative regulation of MyD88-dependent toll-like receptor signaling pathway, and Positive regulation of axon regeneration: W5PS40_SHEEP, W5PS84_SHEEP, CD300C, W5PSS4_SHEEP, SCARF1
Apolipoprotein L, and Mitochondrial splicing suppressor 51-like, C-terminal domain: W5P6T0_SHEEP, ZMYND15, W5PMZ2_SHEEP, W5QBG9_SHEEP, W5QG57_SHEEP
Mixed, incl. Signal transduction by L1, and u-PAR/Ly-6 domain: W5NWB5_SHEEP, C5orf46, W5P194_SHEEP, W5P2H8_SHEEP, THAP7, W5P876_SHEEP, C12H1orf159, DMRTC2, LYPD4, C10orf120, LOC101112526, LYPD5, SPATA1, ETFB, C11orf52, CCDC27, W5Q303_SHEEP, C1orf94
Mixed, incl. Signal transduction by L1, and Positive regulation of histone H3-K9 dimethylation: W5NWB5_SHEEP, C5orf46, W5P2H8_SHEEP, W5P876_SHEEP, C12H1orf159, DMRTC2, LYPD4, C10orf120, LYPD5, ETFB, CCDC27, W5Q303_SHEEP
Mixed, incl. Positive regulation of histone H3-K9 dimethylation, and Protein of unknown function DUF5520: W5P2H8_SHEEP, DMRTC2, LYPD4, C10orf120, CCDC27
Defensins, and Antibacterial humoral response: DEFB132, DEFB129, W5NPN1_SHEEP, DEFB127, DEFB125, W5NPW0_SHEEP, DEFB116, W5NQ84_SHEEP, DEFB119, W5NQX6_SHEEP, W5NQY7_SHEEP, DEFB123, DEFB124, W5P1P8_SHEEP, W5P1Q5_SHEEP, W5P1R3_SHEEP, W5P494_SHEEP, DEFB115, TP53TG5, W5P646_SHEEP, W5P6C9_SHEEP, TKDP5, WFDC2, WFDC8, WFDC9, WFDC11, WFDC13, SPINT4, WFDC3, LOC101105214, W5P8V4_SHEEP, W5P8W3_SHEEP, W5P8X4_SHEEP, LOC105605116, W5P8Y2_SHEEP, SBD2, W5P936_SHEEP, W5P942_SHEEP, IQCM, SMIM35, C13orf42, DEFB136, W5PH83_SHEEP, ZNF449, VSIG10L2, DEFB113, DEFB110, AEBP1, RNF227, LYZ
Defensins: DEFB129, W5NPN1_SHEEP, DEFB127, DEFB125, W5NPW0_SHEEP, DEFB116, W5NQ84_SHEEP, DEFB119, W5NQX6_SHEEP, W5NQY7_SHEEP, DEFB123, DEFB124, W5P1P8_SHEEP, W5P1Q5_SHEEP, W5P1R3_SHEEP, DEFB115, LOC101105214, W5P8V4_SHEEP, W5P8W3_SHEEP, W5P8X4_SHEEP, LOC105605116, W5P8Y2_SHEEP, SBD2, W5P936_SHEEP, W5P942_SHEEP, DEFB136, W5PH83_SHEEP, DEFB113, DEFB110, LYZ
Defensins: DEFB129, W5NPN1_SHEEP, DEFB127, DEFB125, W5NPW0_SHEEP, DEFB116, W5NQ84_SHEEP, DEFB119, W5NQX6_SHEEP, W5NQY7_SHEEP, DEFB123, DEFB124, W5P1P8_SHEEP, W5P1Q5_SHEEP, DEFB115, LOC101105214, W5P8W3_SHEEP, W5P8X4_SHEEP, LOC105605116, W5P8Y2_SHEEP, SBD2, W5P936_SHEEP, DEFB136, DEFB113, DEFB110
Beta-defensin: DEFB129, W5NPN1_SHEEP, DEFB127, DEFB125, W5NPW0_SHEEP, DEFB116, DEFB119, W5NQX6_SHEEP, DEFB123, DEFB124, DEFB115, DEFB110
Beta-defensin: DEFB129, DEFB125, DEFB116, DEFB119, DEFB124, DEFB115, DEFB110
Beta defensin type, and Beta-defensin: W5NQY7_SHEEP, W5P1P8_SHEEP, LOC101105214, SBD2, W5P936_SHEEP
Mixed, incl. Antibacterial humoral response, and Proteinase inhibitor I2, Kunitz, conserved site: W5P494_SHEEP, TP53TG5, W5P646_SHEEP, W5P6C9_SHEEP, TKDP5, WFDC2, WFDC8, WFDC9, WFDC11, WFDC13, SPINT4, WFDC3, IQCM, SMIM35, C13orf42, ZNF449, VSIG10L2, AEBP1, RNF227
Mixed, incl. Elafin-like superfamily, and Regulation of collagen fibril organization: TP53TG5, W5P646_SHEEP, W5P6C9_SHEEP, TKDP5, WFDC2, WFDC8, WFDC11, WFDC13, SPINT4, WFDC3, AEBP1
Elafin-like superfamily, and Antibacterial humoral response: W5P646_SHEEP, WFDC2, WFDC8, WFDC11, WFDC13, WFDC3
Regulation of collagen fibril organization, and Proteinase inhibitor I2, Kunitz, conserved site: TP53TG5, W5P6C9_SHEEP, TKDP5, SPINT4, AEBP1
